A KEGG organism pathway
Organism: Oceanisphaera profunda (Prokaryotes > Bacteria > other Gammaproteobacteria > Oceanisphaera)
Projected from a reference pathway through KEGG orthologs, so not all of it need apply to this organism.

## Reactions
1-Hydroxymethylnaphthalene => 1-Naphthaldehyde. 1-Hydroxymethylnaphthalene + NAD+ <=> 1-Naphthaldehyde + NADH + H+ (R06917, EC 1.1.1.1). Catalysed by S-(hydroxymethyl)glutathione dehydrogenase / alcohol dehydrogenase: CBP31_04325, CBP31_15015; alcohol dehydrogenase: CBP31_14020.
(2-Naphthyl)methanol => 2-Naphthaldehyde. (2-Naphthyl)methanol + NAD+ <=> 2-Naphthaldehyde + NADH + H+ (R06927, EC 1.1.1.1). Catalysed by S-(hydroxymethyl)glutathione dehydrogenase / alcohol dehydrogenase: CBP31_04325, CBP31_15015; alcohol dehydrogenase: CBP31_14020.

This pathway is Naphthalene degradation - Oceanisphaera profunda.
KEGG pathway opf00626
Class: Metabolism > Xenobiotics biodegradation and metabolism
